Organism: Solanum tuberosum
Source: PotatoCyc table of 20230103 (computationally predicted pathway/genome database)

Reactions in order:
1. violaxanthin => trans-neoxanthin (EC 5.3.99.9)
   enzyme: neoxanthin synthase, encoded by NYS, Soltu.DM.02G007060, Soltu.DM.02G025940, Soltu.DM.03G004500, Soltu.DM.03G004570, Soltu.DM.06G029640
2. trans-neoxanthin => 9'-cis-neoxanthin (EC 5.2.1)
   no enzyme is linked to this step in the database

Genes (6): NYS, Soltu.DM.02G007060, Soltu.DM.02G025940, Soltu.DM.03G004500, Soltu.DM.03G004570, Soltu.DM.06G029640

Pathway name: neoxanthin biosynthesis

Identifier: PWY-6809
Pathway class: C40 Carotenoid Biosynthesis
Linked pathways: violaxanthin -> violaxanthin, antheraxanthin and zeaxanthin interconversion
Expected taxonomic range: Viridiplantae
References: PMID 11029576, 11094161

Summary (from the reference record of this pathway):
Neoxanthin is an allenic xanthophyll recognized as the last product of carotenoid synthesis in green plants [PMID 11029576]. Neoxanthin is believed to play two key roles: i) it is a part of the light-harvesting complex (LHC) ii) it is a precursor to the plant growth hormone abscisic acid (ABA) [PMID 11094161]. Loss of neoxanthin in parasitic plants like Cuscuta, and its impact on LHC, is under investigations [PMID 14610095]. Neoxanthin synthase catalyzes the conversion of the di-epoxidated precursor violaxanthin into trans-neoxanthin. The enzyme has been isolated from Solanum tuberosum (potato) and Solanum lycopersicum (tomato)" [PMID 11029576].
